A KEGG organism pathway
Organism: Carnobacterium maltaromaticum (Prokaryotes > Bacteria > Bacilli > Carnobacterium)
Genes are placed on KEGG's reference pathway by orthology. The organism may not use every step.

Genes:
- tagO (BN424_2741): glycosyl transferase 4 family protein [K02851; EC 2.7.8.33, 2.7.8.35]

Name of this pathway: O-Antigen repeat unit biosynthesis - Carnobacterium maltaromaticum
KEGG pathway cml00542
Class: Metabolism > Glycan biosynthesis and metabolism
